Pyruvate fermentation to lactate in Propionibacterium acidifaciens F0233

Class: Fermentation. Proteins placed by automatic annotation (unreviewed entries).

Sub-pathway: (S)-lactate from pyruvate
Step 1 of 1: L-lactate dehydrogenase (EC 1.1.1.27). Genes: ldh (HMPREF0682_2659, U2PUJ3)
  (S)-lactate + NAD(+) = pyruvate + NADH + H(+) [RHEA:23444]
